AMP biosynthesis via de novo pathway in Spiroplasma platyhelix PALS-1

Class: Purine metabolism. Proteins placed by automatic annotation (unreviewed entries).

Sub-pathway: AMP from IMP
Step 1 of 2: adenylosuccinate synthase (EC 6.3.4.4). Genes: purA (HER12_02095, A0A846U0J5)
  IMP + L-aspartate + GTP = N(6)-(1,2-dicarboxyethyl)-AMP + GDP + phosphate + 2 H(+) [RHEA:15753]
Step 2 of 2: adenylosuccinate lyase (EC 4.3.2.2). Genes: HER12_02090 (A0A846U9J3)
  N(6)-(1,2-dicarboxyethyl)-AMP = fumarate + AMP [RHEA:16853]
  (2S)-2-[5-amino-1-(5-phospho-beta-D-ribosyl)imidazole-4-carboxamido]succinate = 5-amino-1-(5-phospho-beta-D-ribosyl)imidazole-4-carboxamide + fumarate [RHEA:23920]
